# RNA processing > pre-RNA splicing > spliceosome-associated non-snRNP MOS4-associated complex (MAC) > recruitment to spliceosome > arginine methyltransferase (PRMT5/CAU1)

Organism: Arabidopsis thaliana
Source: MapMan bin assignment (MapMan store resource 532)

Genes assigned to this bin (1):
- SKB1 (SHK1 binding protein 1)

Identifier: 16.1.3.3.1
Parent bin: RNA processing > pre-RNA splicing > spliceosome-associated non-snRNP MOS4-associated complex (MAC) > recruitment to spliceosome
